16bestgem Saccharina latissima FEMALE: inosine-5'-phosphate biosynthesis III
Organism: Saccharina latissima
3 reactions and 6 genes.

reaction | equation | compartment | EC | gene rule | PMID
IMPCYCLOHYDROLASE-RXN: IMP 1,2-hydrolase (decyclizing) | IMP + H2O ⇌ 5-formamido-1-(5-phospho-D-ribosyl)-imidazole-4-carboxamide | cytosol | - | S_latissima_F_contig1434_3159_1 | -
SAICARSYN-RXN: 1-(5-Phosphoribosyl)-5-amino-4-carboxyimidazole:L-aspartate ligase | ATP + 5-amino-1-(5-phospho-D-ribosyl)imidazole-4-carboxylate + L-aspartate → H+ + ADP + phosphate + 5'-phosphoribosyl-4-(N-succinocarboxamide)-5-aminoimidazole | cytosol | - | S_latissima_F_contig1916_5557_1 | -
AICARSYN-RXN: 1-(5'-Phosphoribosyl)-5-amino-4-(N-succinocarboxamide)-imidazole | 5'-phosphoribosyl-4-(N-succinocarboxamide)-5-aminoimidazole → fumarate + 5-amino-1-(5-phospho-D-ribosyl)imidazole-4-carboxamide | cytosol | - | (S_latissima_F_contig788_15759_1) or (S_latissima_F_contig788_15758_1 and S_latissima_F_contig788_15756_1 and S_latissima_F_contig788_15757_1) or (S_latissima_F_contig788_15756_1 and S_latissima_F_contig788_15757_1) or (S_latissima_F_contig788_15756_1) | -

Genes: S_latissima_F_contig788_15759_1, S_latissima_F_contig788_15758_1, S_latissima_F_contig788_15756_1, S_latissima_F_contig788_15757_1, S_latissima_F_contig1434_3159_1, S_latissima_F_contig1916_5557_1